Path2Models BMID000000140829: Reactions with no subsystem
Organism: Borrelia garinii (strain PBi)
113 reactions and 59 genes.

1. MNXR61995_i, EC 2.3.1.16
   CoA + 3-oxo-fatty acyl-CoA(4-) <-> acetyl-CoA(4-) + a 2,3,4-saturated fatty acyl CoA  (intracellular)
   Genes: MetaCyc_BG0110_MONOMER

2. MNXR61857_i, EC 1.3.8.-
   an oxidized electron-transfer flavoprotein + a 2,3,4-saturated fatty acyl CoA <-> a reduced electron-transfer flavoprotein + a trans-2-enoyl-CoA  (intracellular)

3. MNXR20332_i, EC 5.3.3.8
   a cis-3-enoyl-CoA <-> a trans-2-enoyl-CoA  (intracellular)

4. MNXR20333_i, EC 4.2.1.17, 4.2.1.74
   H2O + a trans-2-enoyl-CoA <-> a (3S)-3-hydroxyacyl-CoA  (intracellular)

5. MNXR61444_i, EC 1.1.1.211, 1.1.1.35
   H(+) + NADH(2-) + 3-oxo-fatty acyl-CoA(4-) <-> a (3S)-3-hydroxyacyl-CoA + NAD(+)  (intracellular)

6. MNXR20609_i, EC 5.1.2.3
   a (3R)-3-hydroxyacyl-CoA <-> a (3S)-3-hydroxyacyl-CoA  (intracellular)

7. MNXR22552_i, EC 1.1.1.-
   NADH(2-) + CO(2) + D-ribulose 5-phosphate(2-) <-> 6-phosphonatooxy-D-gluconate + NAD(+)  (intracellular)

8. MNXR61938_i, EC 6.5.1.2
   DNA + NAD(+) + (deoxynucleotides)(m) <-> AMP + beta-nicotinamide D-ribonucleotide + (deoxynucleotides)(m)  (intracellular)
   Genes: MetaCyc_BG0562_MONOMER

9. MNXR61858_i, EC 6.2.1.3
   diphosphate(3-) + AMP + a 2,3,4-saturated fatty acyl CoA <-> CoA + ATP + a 2,3,4-saturated fatty acid  (intracellular)
   Genes: MetaCyc_BG0139_MONOMER or MetaCyc_BG0606_MONOMER

10. MNXR61984_i, EC 2.3.3.10
   H2O + acetyl-CoA(4-) + acetoacetyl-CoA <-> H(+) + CoA + (3S)-3-hydroxy-3-methylglutaryl-CoA(5-)  (intracellular)
   Genes: MetaCyc_BG0706_MONOMER

11. MNXR20687_i
   acetoacetate + L-3-aminobutanoyl-CoA(3-) <-> acetyl-CoA(4-) + (5S)-5-amino-3-oxohexanoic acid zwitterion  (intracellular)

12. MNXR61851_i, EC 2.3.1.9
   CoA + acetoacetyl-CoA <-> 2 acetyl-CoA(4-)  (intracellular)
   Genes: MetaCyc_BG0110_MONOMER

13. PSEUDOURIDYLATE-SYNTHASE-RXN
   D-ribose 5-phosphate + uracil <-> H2O + pseudouridine 5'-phosphate(2-)  (intracellular)
   Genes: MetaCyc_BG0012_MONOMER

14. MNXR62082_i, EC 2.3.1.-
   phosphate + propanoyl-CoA <-> CoA + propanoyl phosphate  (intracellular)
   Genes: MetaCyc_BG0602_MONOMER

15. MNXR62085_i, EC 2.4.2.29
   H(+) + queuine + a guanine34 in tRNA <-> guanine + queuosine at position 34 of a tRNA  (intracellular)
   Genes: MetaCyc_BG0835_MONOMER

16. MNXR63854_i, EC 2.4.2.29
   7-ammoniomethyl-7-deazaguanine + a guanine34 in tRNA <-> a 7-aminomethyl-7-deazaguanosine34 in tRNA + guanine  (intracellular)
   Genes: MetaCyc_BG0835_MONOMER

17. MNXR24120_i, EC 2.4.99.17
   2 H(+) + an epoxyqueuosine34 in tRNA + adenine + L-methionine zwitterion <-> a 7-aminomethyl-7-deazaguanosine34 in tRNA + S-adenosyl-L-methionine  (intracellular)
   Genes: MetaCyc_BG0021_MONOMER

18. TRNA-GUANINE-N1--METHYLTRANSFERASE-RXN
   a tRNA: + S-adenosyl-L-methionine <-> S-adenosyl-L-homocysteine + tRNA containing N1-methylguanine:  (intracellular)
   Genes: MetaCyc_BG0721_MONOMER

19. MNXR61903_i, EC 2.1.1.80
   S-adenosyl-L-methionine + peptidyl-glutamate <-> a protein-L-glutamate--O5-methyl-ester + S-adenosyl-L-homocysteine  (intracellular)
   Genes: MetaCyc_BG0040_MONOMER or MetaCyc_BG0416_MONOMER

20. MNXR62022_i, EC 3.1.1.61
   methanol + peptidyl-glutamate <-> a protein-L-glutamate--O5-methyl-ester + H2O  (intracellular)
   Genes: MetaCyc_BG0418_MONOMER or MetaCyc_BG0578_MONOMER

21. MNXR49357_i, EC 1.8.5.4
   an electron-transfer-related quinone + hydrogen sulfide <-> intracellular S0 + an electron-transfer-related quinol  (intracellular)

22. R22-RXN
   butanoyl-CoA + an oxidized electron acceptor <-> crotonoyl-CoA(4-) + AH2  (intracellular)

23. MNXR62026_i, EC 2.1.2.9
   (6S)-5,6,7,8-tetrahydrofolate + N-formylmethionyl-tRNA(fMet) <-> 10-formyltetrahydrofolate(2-) + L-methionyl-tRNA(fMet)  (intracellular)
   Genes: MetaCyc_BG0063_MONOMER

24. MNXR62269_i, EC 2.7.8.-
   UDP-N-acetylmuramoyl-L-alanyl-D-glutamyl-6-carboxy-L-lysyl-D-alanyl-D-alanine + trans,octacis-decaprenyl phosphate <-> N-acetylmuramoyl-pentapeptide-diphospho-decaprenol + UMP(2-)  (intracellular)
   Genes: MetaCyc_BG0307_MONOMER

25. MNXR62270_i, EC 2.4.1.227
   H(+) + N-acetylglucosamine--N-acetylmuramyl-(pentapeptide) pyrophosphoryl-decaprenol + UDP <-> N-acetylmuramoyl-pentapeptide-diphospho-decaprenol + UDP-N-acetyl-alpha-D-glucosamine(2-)  (intracellular)

26. MNXR36198_i, EC 2.7.8.13
   UDP-N-acetylmuramoyl-L-alanyl-gamma-D-glutamyl-L-lysyl-D-alanyl-D-alanine(3-) + ditrans,octacis-undecaprenyl phosphate <-> undecaprenyldiphosphonato-N-acetylmuramoyl-L-alanyl-D-gamma-glutamyl-L-lysyl-D-alanyl-D-alanine + UMP(2-)  (intracellular)
   Genes: MetaCyc_BG0307_MONOMER

27. UMPKI-RXN
   ATP + UMP(2-) <-> H(+) + ADP + UDP  (intracellular)
   Genes: MetaCyc_BG0582_MONOMER

28. MNXR21181_i
   4 H2O + 2 a peptidoglycan dimer (mycobacteria) <-> H(+) + a peptidoglycan with L,D cross-links (mycobacteria) + 4 D-alanine zwitterion + ω, mono-trans,octa-cis-decaprenyl diphosphate  (intracellular)

29. MNXR21182_i
   4 H2O + 2 a peptidoglycan dimer (mycobacteria) <-> H(+) + a peptidoglycan with D,D cross-links (mycobacteria) + 4 D-alanine zwitterion + ω, mono-trans,octa-cis-decaprenyl diphosphate  (intracellular)

30. MNXR21372_i, EC 2.4.1.-
   H(+) + ω, mono-trans,octa-cis-decaprenyl diphosphate + a peptidoglycan dimer (mycobacteria) <-> 2 N-acetylglucosamine--N-acetylmuramyl-(pentapeptide) pyrophosphoryl-decaprenol  (intracellular)

31. MNXR62348_i, EC 3.4.16.4
   a peptidoglycan dimer (meso-diaminopimelate containing) + 2 H2O <-> a peptidoglycan with D,D cross-links (meso-diaminopimelate containing) + 2 D-alanine zwitterion + Undecaprenyl diphosphate  (intracellular)
   Genes: MetaCyc_BG0138_MONOMER

32. MNXR19851_i, EC 3.4.16.4
   D-alanine zwitterion + a N-acetylglucosamine--N-acetylmuramyl-(tetrapeptide) pyrophosphoryl-undecaprenol <-> a lipid II + H2O  (intracellular)
   Genes: MetaCyc_BG0618_MONOMER

33. MNXR63920_i, EC 2.4.1.129
   H(+) + a peptidoglycan dimer (meso-diaminopimelate containing) + Undecaprenyl diphosphate <-> 2 N-acetylmuramoyl-L-alanyl-D-glutamyl-meso-2,6-diaminopimelyl-D-alanyl-D-alanine-diphosphoundecaprenyl-N-acetylglucosamine  (intracellular)
   Genes: MetaCyc_BG0754_MONOMER

34. MNXR61525_i, EC 2.4.1.129
   undecaprenyldiphosphonato-N-acetyl-(N-acetylglucosaminyl)muramoyl-L-alanyl-gamma-D-glutamyl-L-lysyl-D-alanyl-D-alanine + peptidoglycan <-> peptidoglycan + Undecaprenyl diphosphate  (intracellular)
   Genes: MetaCyc_BG0754_MONOMER

35. MNXR61806_i, EC 3.4.24.32, 3.5.1.28
   H2O + peptidoglycan <-> N-acetylmuramate + a peptide  (intracellular)
   Genes: MetaCyc_BG0644_MONOMER

36. MNXR61786_i, EC 3.4.21.89
   H2O + a peptide with a leader sequence <-> a leader sequence + a peptide  (intracellular)
   Genes: MetaCyc_BG0030_MONOMER or MetaCyc_BG0031_MONOMER or MetaCyc_BG0266_MONOMER

37. MNXR61742_i, EC 3.4.11.15, 3.4.11.20, 3.4.11.21, 3.4.11.3, 3.4.11.6, 3.4.18.1, 3.4.21.-, 3.4.21.1, 3.4.21.10, 3.4.21.100, 3.4.21.102, 3.4.21.103, 3.4.21.106, 3.4.21.107, 3.4.21.108, 3.4.21.109, 3.4.21.112, 3.4.21.117, 3.4.21.118, 3.4.21.12, 3.4.21.19, 3.4.21.2, 3.4.21.20, 3.4.21.25, 3.4.21.26, 3.4.21.3, 3.4.21.34, 3.4.21.35, 3.4.21.36, 3.4.21.37, 3.4.21.39, 3.4.21.4, 3.4.21.48, 3.4.21.49, 3.4.21.50, 3.4.21.53, 3.4.21.57, 3.4.21.59, 3.4.21.61, 3.4.21.62, 3.4.21.63, 3.4.21.64, 3.4.21.65, 3.4.21.66, 3.4.21.67, 3.4.21.70, 3.4.21.71, 3.4.21.76, 3.4.21.78, 3.4.21.79, 3.4.21.80, 3.4.21.81, 3.4.21.82, 3.4.21.90, 3.4.21.91, 3.4.21.92, 3.4.21.93, 3.4.21.94, 3.4.21.96, 3.4.21.97, 3.4.21.99, 3.4.22.1, 3.4.22.10, 3.4.22.15, 3.4.22.16, 3.4.22.2, 3.4.22.25, 3.4.22.27, 3.4.22.3, 3.4.22.30, 3.4.22.31, 3.4.22.32, 3.4.22.33, 3.4.22.34, 3.4.22.35, 3.4.22.37, 3.4.22.38, 3.4.22.39, 3.4.22.41, 3.4.22.42, 3.4.22.43, 3.4.22.44, 3.4.22.46, 3.4.22.47, 3.4.22.48, 3.4.22.50, 3.4.22.51, 3.4.22.52, 3.4.22.6, 3.4.22.67, 3.4.22.7, 3.4.22.8, 3.4.23.1, 3.4.23.12, 3.4.23.16, 3.4.23.18, 3.4.23.19, 3.4.23.2, 3.4.23.20, 3.4.23.21, 3.4.23.22, 3.4.23.23, 3.4.23.24, 3.4.23.25, 3.4.23.26, 3.4.23.28, 3.4.23.29, 3.4.23.3, 3.4.23.30, 3.4.23.31, 3.4.23.32, 3.4.23.34, 3.4.23.40, 3.4.23.41, 3.4.23.42, 3.4.23.44, 3.4.23.47, 3.4.23.49, 3.4.23.5, 3.4.24.1, 3.4.24.11, 3.4.24.12, 3.4.24.15, 3.4.24.17, 3.4.24.18, 3.4.24.20, 3.4.24.21, 3.4.24.22, 3.4.24.23, 3.4.24.24, 3.4.24.25, 3.4.24.26, 3.4.24.27, 3.4.24.28, 3.4.24.29, 3.4.24.30, 3.4.24.31, 3.4.24.33, 3.4.24.34, 3.4.24.35, 3.4.24.36, 3.4.24.37, 3.4.24.38, 3.4.24.39, 3.4.24.40, 3.4.24.41, 3.4.24.42, 3.4.24.43, 3.4.24.44, 3.4.24.45, 3.4.24.46, 3.4.24.47, 3.4.24.48, 3.4.24.49, 3.4.24.50, 3.4.24.51, 3.4.24.52, 3.4.24.53, 3.4.24.54, 3.4.24.6, 3.4.24.60, 3.4.24.61, 3.4.24.62, 3.4.24.63, 3.4.24.65, 3.4.24.66, 3.4.24.67, 3.4.24.69, 3.4.24.72, 3.4.24.73, 3.4.24.74, 3.4.24.78, 3.4.24.81, 3.4.24.83, 3.4.24.85, 3.4.25.1, 5.3.4.1
   protein polypeptide chain <-> a peptide  (intracellular)
   Genes: MetaCyc_BG0368_MONOMER or MetaCyc_BG0627_MONOMER or MetaCyc_BG0628_MONOMER or MetaCyc_BG0779_MONOMER

38. MNXR22483_i, EC 2.4.1.25
   a long-linear glucan + alpha-D-glucose <-> a short glucan  (intracellular)
   Genes: MetaCyc_BG0164_MONOMER

39. MNXR2272_i
   H2O + (6R)-5,10-methenyltetrahydrofolate <-> H(+) + (6S)-5-formyltetrahydrofolate(2-)  (intracellular)

40. MNXR2316_i, EC 6.3.3.2
   (6R)-5,10-methenyltetrahydrofolate + ADP + phosphate <-> (6S)-5-formyltetrahydrofolate(2-) + ATP  (intracellular)

41. MNXR63315_i, EC 3.2.1.-
   H(+) + H2O + DIMBOA beta-D-glucoside <-> H(+) + beta-D-glucose + DIMBOA  (intracellular)
   Genes: MetaCyc_BG0638_MONOMER

42. MNXR39733_i
   beta-D-glucose + alpha-maltoheptaose <-> alpha-maltohexaose + beta-maltose  (intracellular)
   Genes: MetaCyc_BG0164_MONOMER

43. MNXR39730_i, EC 2.4.1.25
   beta-D-glucose + alpha-maltotetraose <-> alpha-maltotriose + beta-maltose  (intracellular)
   Genes: MetaCyc_BG0164_MONOMER

44. MNXR49061_i, EC 3.2.1.21
   beta-D-glucose + a non glucosylated glucose acceptor <-> beta-D-glucoside + H2O  (intracellular)
   Genes: MetaCyc_BG0638_MONOMER

45. MNXR19762_i, EC 3.2.1.33
   beta-D-glucose + a debranched limit dextrin <-> a limit dextrin with short branches + H2O  (intracellular)

46. MNXR63669_i, EC 2.4.1.25
   limit dextrin <-> a limit dextrin with short branches  (intracellular)
   Genes: MetaCyc_BG0164_MONOMER

47. MNXR37839_i, EC 2.4.1.1
   alpha-D-glucose 1-phosphate(2-) <-> a debranched limit dextrin + phosphate  (intracellular)

48. MNXR24137_i, EC 3.2.2.27
   uracil + an AP(apurinic or apyrimidinic) site created by glycosylic bond cleavage <-> a DNA with uracil  (intracellular)
   Genes: MetaCyc_BG0052_MONOMER

49. MNXR63871_i
   ADP + single-stranded DNA + phosphate <-> a supercoiled duplex DNA + ATP  (intracellular)
   Genes: MetaCyc_BG0112_MONOMER

50. MNXR63891_i, EC 4.1.2.5
   2-amino-3-hydroxybutanoic acid <-> glycine + acetaldehyde  (intracellular)
   Genes: MetaCyc_BG0614_MONOMER

51. MNXR24432_i, EC 3.1.3.12
   alpha,alpha'-trehalose 6-mycolate + phosphate <-> 6-O-mycolyl-trehalose-6-phosphate + H2O  (intracellular)

52. MNXR24570_i
   6-O-mycolyl-trehalose-6-phosphate + D-mannopyranosyl-1-phosphoheptaprenol <-> 6-O-mycolyl-β-D-mannopyranosyl-1-phosphoheptaprenol + alpha,alpha-trehalose 6-phosphate(2-)  (intracellular)

53. MNXR24571_i
   6-O-cis-methoxy-mycolyl-β-D-mannopyranosyl-1-phosphoheptaprenol + alpha,alpha-trehalose 6-phosphate(2-) <-> 6-O-cis-methoxy-mycolyl-trehalose-6-phosphate + D-mannopyranosyl-1-phosphoheptaprenol  (intracellular)

54. MNXR24433_i, EC 3.1.3.12
   trehalose-cis-methoxy-mono-mycolate + phosphate <-> 6-O-cis-methoxy-mycolyl-trehalose-6-phosphate + H2O  (intracellular)

55. MNXR24572_i
   6-O-trans-methoxy-mycolyl-β-D-mannopyranosyl-1-phosphoheptaprenol + alpha,alpha-trehalose 6-phosphate(2-) <-> 6-O-trans-methoxy-mycolyl-trehalose-6-phosphate + D-mannopyranosyl-1-phosphoheptaprenol  (intracellular)

56. MNXR24434_i, EC 3.1.3.12
   trehalose-trans-methoxy-mono-mycolate + phosphate <-> 6-O-trans-methoxy-mycolyl-trehalose-6-phosphate + H2O  (intracellular)

57. MNXR24573_i
   6-O-cis-keto-mycolyl-β-D-mannopyranosyl-1-phosphoheptaprenol + alpha,alpha-trehalose 6-phosphate(2-) <-> 6-O-cis-keto-mycolyl-trehalose-6-phosphate + D-mannopyranosyl-1-phosphoheptaprenol  (intracellular)

58. MNXR24435_i, EC 3.1.3.12
   trehalose-cis-keto-mono-mycolate + phosphate <-> 6-O-cis-keto-mycolyl-trehalose-6-phosphate + H2O  (intracellular)

59. MNXR24574_i
   6-O-trans-keto-mycolyl-β-D-mannopyranosyl-1-phosphoheptaprenol + alpha,alpha-trehalose 6-phosphate(2-) <-> 6-O-trans-keto-mycolyl-trehalose-6-phosphate + D-mannopyranosyl-1-phosphoheptaprenol  (intracellular)

60. MNXR24436_i, EC 3.1.3.12
   trehalose-trans-keto-mono-mycolate + phosphate <-> 6-O-trans-keto-mycolyl-trehalose-6-phosphate + H2O  (intracellular)

61. MNXR64061_i, EC 6.4.1.3
   H(+) + 2-carboxyl-cerotoyl-CoA <-> hexacosanoyl-CoA + CO(2)  (intracellular)

62. R09094
   H(+) + formate <-> CO(2) + H2  (intracellular)

63. MNXR3069_i, EC 1.1.1.42
   D-threo-isocitrate(3-) + NADP(+) <-> CO(2) + 2-oxoglutarate + NADPH  (intracellular)

64. superoxide:superoxide oxidoreductase, EC 1.15.1.1
   2 H(+) + 2 superoxide <-> hydrogen peroxide + dioxygen  (intracellular)
   Genes: MetaCyc_BG0151_MONOMER

65. MNXR32942_i, EC 5.3.1.5
   aldehydo-D-xylose <-> D-xylulose  (intracellular)

66. MNXR5372_i, EC 2.7.1.17
   H(+) + D-xylulose 5-phosphate(2-) + ADP <-> ATP + D-xylulose  (intracellular)
   Genes: MetaCyc_BG0555_MONOMER

67. MNXR19663_i, EC 3.1.26.3
   RNase III mRNA processing substrate <-> RNase III processing product mRNA + 2 a single-stranded RNA  (intracellular)
   Genes: MetaCyc_BG0727_MONOMER

68. MNXR19665_i, EC 3.1.26.5
   a tRNA precursor with a 5' extension and a short 3' extension <-> a single-stranded RNA + a tRNA precursor with a short 3' extension  (intracellular)
   Genes: MetaCyc_BG0448_MONOMER

69. MNXR61712_i, EC 3.2.1.52
   an N-acetyl-β-D-hexosaminide + H2O <-> an N-acetyl-β-D-hexosamine + A  (intracellular)
   Genes: MetaCyc_BG0002_MONOMER

70. MNXR20028_i, EC 4.2.99.18
   a 3'-terminal unsaturated sugar + a 5'-phosphopolynucleotide <-> a DNA containing abasic site  (intracellular)
   Genes: MetaCyc_BG0768_MONOMER

71. MNXR444_i, EC 4.2.1.3
   H2O + cis-aconitate(3-) <-> D-threo-isocitrate(3-)  (intracellular)

72. Alditol:NADP+ 1-oxidoreductase, EC 1.1.1.21
   H(+) + NADPH + an aldose <-> NADP(+) + polyol  (intracellular)
   Genes: MetaCyc_BG0537_MONOMER

73. MNXR63284_i, EC 1.1.1.36
   H(+) + NADPH + acetoacetyl-CoA <-> (R)-3-hydroxybutanoyl-CoA(4-) + NADP(+)  (intracellular)

74. MNXR23894_i
   H(+) + a cis-vaccen-2-enoyl-[acp] + NADPH <-> a cis-vaccenoyl-[acp] + NADP(+)  (intracellular)

75. MNXR37890_i, EC 3.1.2.14
   H(+) + cis-vaccenate + holo-[acyl-carrier protein] <-> a cis-vaccenoyl-[acp] + H2O  (intracellular)

76. MNXR61873_i, EC 3.1.1.29
   H2O + N-substituted aminoacyl-tRNA <-> an N-substituted amino acid + polynucleotide  (intracellular)
   Genes: MetaCyc_BG0812_MONOMER

77. ATP:nucleoside-diphosphate phosphotransferase, EC 2.7.4.6
   H(+) + ATP + ribonucleoside diphosphate <-> ribonucleoside triphosphate + ADP  (intracellular)
   Genes: MetaCyc_BG0476_MONOMER

78. MNXR14612_i, EC 2.7.7.48, 2.7.7.6
   diphosphate(3-) + RNA <-> RNA + ribonucleoside triphosphate  (intracellular)
   Genes: MetaCyc_BG0389_MONOMER or MetaCyc_BG0390_MONOMER or MetaCyc_BG0514_MONOMER

79. MNXR17217_i, EC 2.7.7.56, 2.7.7.8
   RNA + ribonucleoside diphosphate <-> RNA + phosphate  (intracellular)
   Genes: MetaCyc_BG0831_MONOMER

80. MNXR61623_i, EC 2.8.3.9
   acetoacetate + butanoyl-CoA <-> butyrate + acetoacetyl-CoA  (intracellular)

81. MNXR48354_i, EC 5.4.99.12
   a tRNA pseudouridine38-40 <-> a tRNA uridine38-40  (intracellular)
   Genes: MetaCyc_BG0829_MONOMER

82. MNXR6776_i, EC 4.1.1.31
   oxaloacetate + phosphate <-> bicarbonate + phosphoenolpyruvate  (intracellular)

83. MNXR61613_i, EC 2.7.3.9
   pyruvate + 3'-phospho-L-histidine <-> a [protein]-L-histidine + phosphoenolpyruvate  (intracellular)
   Genes: MetaCyc_BG0568_MONOMER

84. MNXR55552_i, EC 2.7.6.5
   H(+) + guanosine 3',5'-bis(diphosphate) + AMP <-> ATP + GDP(2-)  (intracellular)

85. MNXR63988_i, EC 1.17.4.-
   H2O + dGDP + an oxidized NrdH glutaredoxin-like protein <-> GDP(2-) + a reduced NrdH glutaredoxin-like protein  (intracellular)

86. MNXR62119_i, EC 1.17.4.-
   CDP + an oxidized NrdH glutaredoxin-like protein <-> H2O + dCDP + a reduced NrdH glutaredoxin-like protein  (intracellular)

87. MNXR63986_i, EC 1.17.4.-
   UDP + a reduced NrdH glutaredoxin-like protein <-> H2O + dUDP + an oxidized NrdH glutaredoxin-like protein  (intracellular)

88. MNXR63987_i, EC 1.17.4.-
   H2O + dADP + an oxidized NrdH glutaredoxin-like protein <-> ADP + a reduced NrdH glutaredoxin-like protein  (intracellular)

89. MNXR61973_i, EC 2.4.1.1
   limit dextrin + alpha-D-glucose 1-phosphate(2-) <-> glycogen + phosphate  (intracellular)

90. Glycerophosphodiester glycerophosphohydrolase, EC 3.1.4.46
   H2O + glycerol 1-phosphodiester <-> H(+) + sn-glycerol 3-phosphate(2-) + a primary alcohol  (intracellular)

91. MNXR37894_i, EC 2.3.1.-
   1-acyl-sn-glycerol 3-phosphate + phosphate <-> acyl monophosphate + sn-glycerol 3-phosphate(2-)  (intracellular)

92. MNXR55516_i, EC 1.1.5.3, 1.1.99.5
   Ubiquinone-8 + sn-glycerol 3-phosphate(2-) <-> ubiquinol-8 + glycerone phosphate  (intracellular)
   Genes: MetaCyc_BG0245_MONOMER

93. ATP:protein phosphotransferase, EC 2.7.1.13, 2.7.11.1, 2.7.11.10, 2.7.11.11, 2.7.11.12, 2.7.11.13, 2.7.11.17, 2.7.11.21, 2.7.11.22, 2.7.11.24, 2.7.11.25, 2.7.11.30, 2.7.11.8, 2.7.11.9, 2.7.12.1, 2.7.12.2
   ATP + protein polypeptide chain <-> a phosphoprotein + ADP  (intracellular)
   Genes: MetaCyc_BG0378_MONOMER or MetaCyc_BG0671_MONOMER

94. MNXR23916_i
   a 3-amino-8-[(2E)-2,4-dimethyl-5-oxohex-2-enoyl]-5,7-dihydroxy-6-methyl-1,4,5,6-tetrahydronaphthalene-1,4-dione -[PKS-acp] <-> a 8-(3-amino-5-hydroxyphenyl)-8-hydroxy-3,7-dimethyloctane-2,4,6-trione -[PKS-acp]  (intracellular)

95. MNXR63931_i, EC 2.3.1.51
   a 1,2-diacylglycerol-3-phosphate + holo-[acyl-carrier protein] <-> 1-acyl-sn-glycerol 3-phosphate + a 2,3,4-saturated fatty acyl-[acp]  (intracellular)
   Genes: MetaCyc_BG0037_MONOMER

96. acyl-ACP:1-acyl-sn-glycerol-3-phosphate 2-O-acyltransferase, EC 2.3.1.51
   a 1,2-diacylglycerol-3-phosphate + holo-[acyl-carrier protein] <-> 1-acyl-sn-glycerol 3-phosphate + acyl-[acyl-carrier protein]  (intracellular)
   Genes: MetaCyc_BG0037_MONOMER

97. MNXR24363_i
   H2O + dCTP(3-) + an oxidized flavodoxin <-> a reduced flavodoxin + CTP(3-)  (intracellular)

98. MNXR24364_i
   H2O + an oxidized flavodoxin + dUTP(3-) <-> UTP (3-) + a reduced flavodoxin  (intracellular)

99. MNXR24365_i
   H2O + dATP + an oxidized flavodoxin <-> ATP + a reduced flavodoxin  (intracellular)

100. MNXR24366_i
   H2O + dGTP(3-) + an oxidized flavodoxin <-> a reduced flavodoxin + GTP  (intracellular)

101. MNXR63932_i, EC 2.7.7.41
   H(+) + a 1,2-diacylglycerol-3-phosphate + CTP(3-) <-> diphosphate(3-) + a CDP-2,3,4-saturated-diacylglycerol  (intracellular)
   Genes: MetaCyc_BG0120_MONOMER

102. MNXR62071_i, EC 2.7.7.19
   ATP + messenger RNA <-> diphosphate(3-) + messenger RNA  (intracellular)
   Genes: MetaCyc_BG0728_MONOMER

103. MNXR22988_i, EC 6.2.1.3
   diphosphate(3-) + AMP + acyl-CoA <-> CoA + ATP + oleate  (intracellular)
   Genes: MetaCyc_BG0139_MONOMER or MetaCyc_BG0606_MONOMER

104. Deoxynucleoside triphosphate:DNA deoxynucleotidyltransferase, EC 2.7.7.31, 2.7.7.49, 2.7.7.7
   2'-deoxyribonucleoside triphosphate + DNA <-> diphosphate(3-) + DNA  (intracellular)
   Genes: MetaCyc_BG0445_MONOMER or MetaCyc_BG0474_MONOMER or MetaCyc_BG0558_MONOMER or MetaCyc_BG0591_MONOMER

105. MNXR36846_i, EC 3.1.11.2
   DNA <-> DNA + a nucleoside monophosphate  (intracellular)
   Genes: MetaCyc_BG0542_MONOMER

106. MNXR64198_i
   thioredoxin <-> thioredoxin disulfide + 2 e(-)  (intracellular)

107. MNXR52112_i, EC 1.3.5.4
   succinate(2-) + a menaquinone <-> a menaquinol + fumarate(2-)  (intracellular)

108. BIOMASS_REACTION
   glycine + L-tyrosine zwitterion + L-aspartate(1-) + L-lysinium(1+) + L-threonine zwitterion + L-isoleucine zwitterion + L-leucine zwitterion + L-valine zwitterion + L-argininium(1+) + L-asparagine zwitterion + glutamate(1-) + L-glutamine zwitterion + L-proline + L-histidine zwitterion + L-alanine zwitterion + L-serine + L-cysteine zwitterion + L-methionine zwitterion + L-phenylalanine + L-tryptophan zwitterion + AMP + GMP(3-) + CMP + UMP(2-) + dAMP + dGMP(2-) + dCMP(2-) + dTMP + glycogen + ATP -> ADP + phosphate + biomass  (biomass)

109. MNXR24444_i, EC 2.3.1.-
   alpha,alpha'-trehalose 6-mycolate + a mycobacterial arabinogalactan <-> mycolyl-arabinogalactan-peptidoglycan complex + alpha,alpha-trehalose  (intracellular)

110. MNXR24445_i, EC 2.3.1.-
   arabinogalactan-cis-methoxy-mycolate + alpha,alpha-trehalose <-> a mycobacterial arabinogalactan + trehalose-cis-methoxy-mono-mycolate  (intracellular)

111. MNXR24446_i, EC 2.3.1.-
   arabinogalactan-trans-methoxy-mycolate + alpha,alpha-trehalose <-> a mycobacterial arabinogalactan + trehalose-trans-methoxy-mono-mycolate  (intracellular)

112. MNXR24447_i, EC 2.3.1.-
   arabinogalactan-cis-keto-mycolate + alpha,alpha-trehalose <-> a mycobacterial arabinogalactan + trehalose-cis-keto-mono-mycolate  (intracellular)

113. MNXR24448_i, EC 2.3.1.-
   arabinogalactan-trans-keto-mycolate + alpha,alpha-trehalose <-> a mycobacterial arabinogalactan + trehalose-trans-keto-mono-mycolate  (intracellular)

Genes: MetaCyc_BG0728_MONOMER, MetaCyc_BG0706_MONOMER, MetaCyc_BG0110_MONOMER, MetaCyc_BG0012_MONOMER, MetaCyc_BG0602_MONOMER, MetaCyc_BG0835_MONOMER, MetaCyc_BG0164_MONOMER, MetaCyc_BG0063_MONOMER, MetaCyc_BG0307_MONOMER, MetaCyc_BG0138_MONOMER, MetaCyc_BG0638_MONOMER, MetaCyc_BG0139_MONOMER, MetaCyc_BG0606_MONOMER, MetaCyc_BG0021_MONOMER, MetaCyc_BG0052_MONOMER, MetaCyc_BG0112_MONOMER, MetaCyc_BG0614_MONOMER, MetaCyc_BG0754_MONOMER, MetaCyc_BG0120_MONOMER, MetaCyc_BG0582_MONOMER, MetaCyc_BG0151_MONOMER, MetaCyc_BG0555_MONOMER, MetaCyc_BG0542_MONOMER, MetaCyc_BG0727_MONOMER, MetaCyc_BG0448_MONOMER, MetaCyc_BG0002_MONOMER, MetaCyc_BG0618_MONOMER, MetaCyc_BG0030_MONOMER, MetaCyc_BG0031_MONOMER, MetaCyc_BG0266_MONOMER, MetaCyc_BG0368_MONOMER, MetaCyc_BG0627_MONOMER, MetaCyc_BG0628_MONOMER, MetaCyc_BG0779_MONOMER, MetaCyc_BG0768_MONOMER, MetaCyc_BG0537_MONOMER, MetaCyc_BG0812_MONOMER, MetaCyc_BG0445_MONOMER, MetaCyc_BG0474_MONOMER, MetaCyc_BG0558_MONOMER, MetaCyc_BG0591_MONOMER, MetaCyc_BG0389_MONOMER, MetaCyc_BG0390_MONOMER, MetaCyc_BG0514_MONOMER, MetaCyc_BG0562_MONOMER, MetaCyc_BG0476_MONOMER, MetaCyc_BG0831_MONOMER, MetaCyc_BG0721_MONOMER, MetaCyc_BG0829_MONOMER, MetaCyc_BG0245_MONOMER, MetaCyc_BG0378_MONOMER, MetaCyc_BG0671_MONOMER, MetaCyc_BG0418_MONOMER, MetaCyc_BG0578_MONOMER, MetaCyc_BG0037_MONOMER, MetaCyc_BG0644_MONOMER, MetaCyc_BG0040_MONOMER, MetaCyc_BG0416_MONOMER, MetaCyc_BG0568_MONOMER